L-isoleucine biosynthesis in Bacteroides xylanisolvens

Class: Amino-acid biosynthesis. Proteins placed by automatic annotation (unreviewed entries).

Sub-pathway: L-isoleucine from 2-oxobutanoate
Step 1 of 4: acetolactate synthase (EC 2.2.1.6). Genes: ilvB (GA574_19375, A0A414GEB2), ilvN (GA574_19380, A0A414GEE6)
  2 pyruvate + H(+) = (2S)-2-acetolactate + CO2 [RHEA:25249]
Step 3 of 4: dihydroxy-acid dehydratase (EC 4.2.1.9). Genes: ilvD (GA574_19370, A0A174K7G1)
  (2R)-2,3-dihydroxy-3-methylbutanoate = 3-methyl-2-oxobutanoate + H2O [RHEA:24809]
  (2R,3R)-2,3-dihydroxy-3-methylpentanoate = (S)-3-methyl-2-oxopentanoate + H2O [RHEA:27694]
Step 4 of 4: branched-chain-amino-acid transaminase (EC 2.6.1.42). Genes: GA574_04420 (A0A1Y4VD92)
  L-isoleucine + 2-oxoglutarate = (S)-3-methyl-2-oxopentanoate + L-glutamate [RHEA:24801]
  L-leucine + 2-oxoglutarate = 4-methyl-2-oxopentanoate + L-glutamate [RHEA:18321]
  L-valine + 2-oxoglutarate = 3-methyl-2-oxobutanoate + L-glutamate [RHEA:24813]

Not placed at a step:
Other members. Genes: ilvC (GA574_19390, A0A5N0LXK2)
